lissencephaly 8
Mus musculus, Rat Genome Database disease ontology annotations

A lissencephaly characterized by delayed psychomotor development, intellectual disability with poor or absent speech, early-onset refractory seizures, and hypotonia that has material basis in homozygous or compound heterozygous mutation in the TMTC3 gene on chromosome 12q21.32.

Identifier: DOID:0112233
Synonyms: LIS8; TMTC3-RELATED CONDITION
Parent terms: is a lissencephaly; is a autosomal recessive disease
Evidence codes: ISO sequence orthology

Genes annotated directly (1):
- Tmtc3 (transmembrane and tetratricopeptide repeat containing 3): ISO from OMIM; ISO from ClinVar PMID:25741868
